Pathway: Arginine and proline metabolism - Novibacillus thermophilus
KEGG pathway ntr00330
Organism: Novibacillus thermophilus (Prokaryotes > Bacteria > Bacilli > Novibacillus)
The steps and any description are KEGG's general ones. This genome's genes are matched to them by orthology.
Class: Metabolism > Amino acid metabolism

Proline metabolism (module M00972, complete in this genome):
1. L-Ornithine <=> L-Glutamate 5-semialdehyde. L-Ornithine + 2-Oxoglutarate <=> L-Glutamate 5-semialdehyde + L-Glutamate (R00667, EC 2.6.1.13). Catalysed by ornithine--oxo-acid transaminase: B0W44_11660.
2. L-Glutamate 5-semialdehyde <=> (S)-1-Pyrroline-5-carboxylate. L-Glutamate 5-semialdehyde <=> (S)-1-Pyrroline-5-carboxylate + H2O (R03314). Non-enzymatic.
3. (S)-1-Pyrroline-5-carboxylate <=> L-Proline. L-Proline + NAD+ <=> (S)-1-Pyrroline-5-carboxylate + NADH + H+ (R01248, EC 1.5.1.2). Catalysed by pyrroline-5-carboxylate reductase: B0W44_03700, B0W44_02365. Alternatively: L-Proline + NADP+ <=> (S)-1-Pyrroline-5-carboxylate + NADPH + H+ (R01251, EC 1.5.1.2). Catalysed by pyrroline-5-carboxylate reductase: B0W44_03700, B0W44_02365.
4. L-Proline => (S)-1-Pyrroline-5-carboxylate. L-Proline + Quinone <=> (S)-1-Pyrroline-5-carboxylate + Hydroquinone (R01253, EC 1.5.5.2). Catalysed by proline dehydrogenase: B0W44_03905.

Proline biosynthesis, glutamate => proline (module M00015, complete in this genome):
1. L-Glutamate => L-Glutamyl 5-phosphate. ATP + L-Glutamate <=> ADP + L-Glutamyl 5-phosphate (R00239, EC 2.7.2.11). Catalysed by glutamate 5-kinase: B0W44_02355.
2. L-Glutamyl 5-phosphate => L-Glutamate 5-semialdehyde. L-Glutamate 5-semialdehyde + Orthophosphate + NADP+ <=> L-Glutamyl 5-phosphate + NADPH + H+ (R03313, EC 1.2.1.41). Catalysed by glutamate-5-semialdehyde dehydrogenase: B0W44_03695, B0W44_02360.
3. L-Glutamate 5-semialdehyde <=> (S)-1-Pyrroline-5-carboxylate. L-Glutamate 5-semialdehyde <=> (S)-1-Pyrroline-5-carboxylate + H2O (R03314). Non-enzymatic.
4. (S)-1-Pyrroline-5-carboxylate <=> L-Proline. Reaction R01251 (B0W44_03700, B0W44_02365), as in step 3 of module M00972.

Further reactions:
* Agmatine => Putrescine. Agmatine + H2O <=> Putrescine + Urea (R01157, EC 3.5.3.11). Catalysed by agmatinase: B0W44_07285, B0W44_13860.
* gamma-L-Glutamylputrescine => gamma-Glutamyl-gamma-aminobutyraldehyde. gamma-L-Glutamylputrescine + H2O + Oxygen <=> gamma-Glutamyl-gamma-aminobutyraldehyde + Ammonia + Hydrogen peroxide (R07415, EC 1.4.3.-). Catalysed by gamma-glutamylputrescine oxidase: B0W44_07255.
* L-Glutamate 5-semialdehyde => L-Glutamate. L-Glutamate 5-semialdehyde + NADP+ + H2O <=> L-Glutamate + NADPH + H+ (R13148, EC 1.2.1.88). Catalysed by 1-pyrroline-5-carboxylate dehydrogenase: B0W44_03910, B0W44_12935.
* L-Arginine => L-Ornithine. L-Arginine + H2O <=> L-Ornithine + Urea (R00551, EC 3.5.3.1). Catalysed by arginase: B0W44_01140.
* 4-Guanidinobutanamide => 4-Guanidinobutanoate. 4-Guanidinobutanamide + H2O <=> 4-Guanidinobutanoate + Ammonia (R03180, EC 3.5.1.4). Catalysed by amidase: B0W44_08300.
* Putrescine => 4-Aminobutyraldehyde. Putrescine + Pyruvate <=> 4-Aminobutyraldehyde + L-Alanine (R08714, EC 2.6.1.113). Catalysed by putrescine---pyruvate transaminase: B0W44_07275.
* Creatinine <=> Creatine. Creatinine + H2O <=> Creatine (R01884, EC 3.5.2.10). Catalysed by creatinine amidohydrolase: B0W44_08150.
* L-Glutamate 5-semialdehyde => L-Glutamate. L-Glutamate 5-semialdehyde + NAD+ + H2O <=> L-Glutamate + NADH + H+ (R00245, EC 1.2.1.88). Catalysed by 1-pyrroline-5-carboxylate dehydrogenase: B0W44_03910, B0W44_12935.
* (S)-1-Pyrroline-5-carboxylate => L-Glutamate. (S)-1-Pyrroline-5-carboxylate + NAD+ + 2 H2O <=> L-Glutamate + NADH + H+ (R00707, EC 1.2.1.88). Catalysed by 1-pyrroline-5-carboxylate dehydrogenase: B0W44_03910, B0W44_12935.
* L-1-Pyrroline-3-hydroxy-5-carboxylate => Hydroxyproline. Hydroxyproline + NAD+ <=> L-1-Pyrroline-3-hydroxy-5-carboxylate + NADH + H+ (R03291, EC 1.5.1.2). Catalysed by pyrroline-5-carboxylate reductase: B0W44_03700, B0W44_02365.
* L-1-Pyrroline-3-hydroxy-5-carboxylate => Hydroxyproline. Hydroxyproline + NADP+ <=> L-1-Pyrroline-3-hydroxy-5-carboxylate + NADPH + H+ (R03293, EC 1.5.1.2). Catalysed by pyrroline-5-carboxylate reductase: B0W44_03700, B0W44_02365.
* L-4-Hydroxyglutamate semialdehyde => L-erythro-4-Hydroxyglutamate. L-erythro-4-Hydroxyglutamate + NADH + H+ <=> L-4-Hydroxyglutamate semialdehyde + NAD+ + H2O (R05051, EC 1.2.1.88). Catalysed by 1-pyrroline-5-carboxylate dehydrogenase: B0W44_03910, B0W44_12935.
* L-erythro-4-Hydroxyglutamate => (4R)-4-Hydroxy-2-oxoglutarate. D-Aspartate + (4R)-4-Hydroxy-2-oxoglutarate <=> Oxaloacetate + L-erythro-4-Hydroxyglutamate (R05053, EC 2.6.1.21). Catalysed by D-alanine transaminase: B0W44_13200, B0W44_05555.
* L-1-Pyrroline-3-hydroxy-5-carboxylate => L-erythro-4-Hydroxyglutamate. L-1-Pyrroline-3-hydroxy-5-carboxylate + NAD+ + 2 H2O <=> L-erythro-4-Hydroxyglutamate + NADH + H+ (R04444, EC 1.2.1.88). Catalysed by 1-pyrroline-5-carboxylate dehydrogenase: B0W44_03910, B0W44_12935.
* L-1-Pyrroline-3-hydroxy-5-carboxylate => L-erythro-4-Hydroxyglutamate. L-1-Pyrroline-3-hydroxy-5-carboxylate + NADP+ + 2 H2O <=> L-erythro-4-Hydroxyglutamate + NADPH + H+ (R04445, EC 1.2.1.88). Catalysed by 1-pyrroline-5-carboxylate dehydrogenase: B0W44_03910, B0W44_12935.

Modules complete in this genome:
* Proline biosynthesis, glutamate => proline (M00015)
* Proline degradation, proline => glutamate (M00970)
* Proline metabolism (M00972)
